Polypeptide chain elongation in Apilactobacillus kunkeei

Class: Protein biosynthesis. Proteins placed by automatic annotation (unreviewed entries).

Other members. Genes: efp (RZ71_06760, A0A087EQ05)
